Methionine Metabolism in Alcanivorax borkumensis SK2
Subsystem of EMBL GEMs Alcanivorax borkumensis SK2, a genome-scale metabolic model of Alcanivorax borkumensis SK2. It holds 12 reactions and 12 genes.
The model file names no subsystems; reactions are grouped by the subsystem or pathway that their identifiers have in BiGG, VMH, KEGG or MetaCyc, so a group may be only a fragment of its pathway.

1. Homoserine O trans acetylase, EC 2.3.1.31
   Acetyl-CoA + L-Homoserine <-> Coenzyme A + O Acetyl L homoserine  (cytosol)
   Genes: WP_011589847.1 and WP_011589848.1

2. O acetylhomoserine  thiol  lyase, EC 2.5.1.49
   Hydrogen sulfide + O Acetyl L homoserine -> Acetate + H+ + L-Homocysteine  (cytosol)
   Genes: WP_041705621.1

3. Adenosylhomocysteinase, EC 3.3.1.1
   S-Adenosyl-L-homocysteine + H2O <-> Adenosine + L-Homocysteine  (cytosol)
   Genes: WP_011589889.1

4. Methionine synthase, EC 2.1.1.13
   5-Methyltetrahydrofolate + L-Homocysteine -> H+ + L-Methionine + 5,6,7,8-Tetrahydrofolate  (cytosol)
   Genes: WP_011588145.1 or WP_011588606.1

5. Methionine adenosyltransferase, EC 2.5.1.6
   ATP + H2O + L-Methionine -> S-Adenosyl-L-methionine + Phosphate + Diphosphate  (cytosol)
   Genes: WP_011589888.1

6. Cytosine 5 methyltransferase, EC 2.1.1.37
   S-Adenosyl-L-methionine + Cytosine <-> S-Adenosyl-L-homocysteine + H+ + 5-Methylcytosine  (cytosol)

7. Methionine g lyase, EC 4.4.1.11
   H2O + L-Methionine -> 2-Oxobutanoate + Ammonium + Methanethiol  (cytosol)
   Genes: WP_011588735.1

8. Methionine oxidation (spontaneous)
   Hydrogen peroxide + L-Methionine -> H2O + L-Methionine Sulfoxide  (cytosol)
   Genes: none (spontaneous)

9. L-methionine-S-oxide reductase, EC 1.8.4.14
   L-Methionine Sulfoxide + Reduced thioredoxin -> H2O + L-Methionine + Oxidized thioredoxin  (cytosol)
   Genes: WP_011588811.1 or (WP_011588405.1 and WP_011588811.1) or (WP_011588811.1 and WP_011589736.1)

10. Methionine oxidation 2 (spontaneous)
   Hydrogen peroxide + L-Methionine -> H2O + L-methionine-R-sulfoxide  (cytosol)
   Genes: none (spontaneous)

11. L-methionine-R-sulfoxide reductase, EC 1.8.4.14
   L-methionine-R-sulfoxide + Reduced thioredoxin -> H2O + L-Methionine + Oxidized thioredoxin  (cytosol)
   Genes: (WP_011588405.1 and WP_011588812.1) or (WP_011588812.1 and WP_011589736.1)

12. METS, EC 2.1.1.13
   5-Methyltetrahydrofolate + L-Homocysteine -> L-Methionine + 5,6,7,8-Tetrahydrofolate  (cytosol)
   Genes: WP_011588145.1 or WP_011588606.1